UMP biosynthesis via de novo pathway in Rhizobium aethiopicum

Class: Pyrimidine metabolism. Proteins placed by automatic annotation (unreviewed entries).

Sub-pathway: (S)-dihydroorotate from bicarbonate
Step 1 of 3: carbamoyl-phosphate synthase (glutamine-hydrolyzing) (EC 6.3.5.5); glutaminase (EC 3.5.1.2). Genes: carA (GGD53_001095, A0A7W6MFH3)
  hydrogencarbonate + L-glutamine + 2 ATP + H2O = carbamoyl phosphate + L-glutamate + 2 ADP + phosphate + 2 H(+) [RHEA:18633]
  L-glutamine + H2O = L-glutamate + NH4(+) [RHEA:15889]
Step 1 of 3: carbamoyl-phosphate synthase (glutamine-hydrolyzing) (EC 6.3.5.5); carbamoyl-phosphate synthase (ammonia) (EC 6.3.4.16). Genes: carB (GGD53_001087, A0A7W6Q7H7)
  hydrogencarbonate + L-glutamine + 2 ATP + H2O = carbamoyl phosphate + L-glutamate + 2 ADP + phosphate + 2 H(+) [RHEA:18633]
  hydrogencarbonate + NH4(+) + 2 ATP = carbamoyl phosphate + 2 ADP + phosphate + 2 H(+) [RHEA:18029]
Step 2 of 3: aspartate carbamoyltransferase (EC 2.1.3.2). Genes: pyrB (GGD53_000284, A0A7W6MDI3)
  carbamoyl phosphate + L-aspartate = N-carbamoyl-L-aspartate + phosphate + H(+) [RHEA:20013]
Step 3 of 3: dihydroorotase (EC 3.5.2.3). Genes: pyrC (GGD53_005817, A0A7W6QDK8)
  (S)-dihydroorotate + H2O = N-carbamoyl-L-aspartate + H(+) [RHEA:24296]

Sub-pathway: orotate from (S)-dihydroorotate (quinone route)
Step 1 of 1: dihydroorotate dehydrogenase (quinone) (EC 1.3.5.2). Genes: pyrD (GGD53_005004, A0A7W6QC45)
  (S)-dihydroorotate + a quinone = orotate + a quinol [RHEA:30187]

Sub-pathway: UMP from orotate
Step 1 of 2: orotate phosphoribosyltransferase (EC 2.4.2.10). Genes: pyrE (GGD53_005821, A0A7W6QDR3)
  orotidine 5'-phosphate + diphosphate = orotate + 5-phospho-alpha-D-ribose 1-diphosphate [RHEA:10380]
Step 2 of 2: orotidine-5'-phosphate decarboxylase (EC 4.1.1.23). Genes: pyrF (GGD53_003681, A0A7W6MIU0)
  orotidine 5'-phosphate + H(+) = UMP + CO2 [RHEA:11596]
